L-alanine degradation via transaminase pathway in Ceratocystis fimbriata CBS 114723

Class: Amino-acid degradation. Proteins placed by automatic annotation (unreviewed entries).

Other members. Genes: ALT1 (CFIMG_001905RAa, A0A2C5WUZ6)
